MapMan bin: Cell cycle organisation > organelle division > plastid division > FtsZ prokaryotic-tubulin filaments > component FtsZ1
Species: Sorghum bicolor
Database: MapMan bin assignment (PLAZA 5.0)
Identifier: 13.6.1.1.1
Parent bin: Cell cycle organisation > organelle division > plastid division > FtsZ prokaryotic-tubulin filaments

Genes assigned to this bin (1):
- LOC8082560 (cell division protein FtsZ homolog 1, chloroplastic)
